DNA replication - Macrococcus animalis
KEGG pathway manm03030
Organism: Macrococcus animalis (Prokaryotes > Bacteria > Bacilli > Macrococcus)
Genes are placed on KEGG's reference pathway by orthology. The organism may not use every step.
Only part of this genome's gene assignments is listed here.
Class: Genetic Information Processing > Replication and repair

Genes
  ligA (ACMGE9_08835): DNA ligase (NAD+) [K01972; EC 6.5.1.2]
  dnaB (ACMGE9_06555): replicative DNA helicase [K02314; EC 5.6.2.3]
  dnaG (ACMGE9_11505): DNA primase [K02316; EC 2.7.7.101]
  polA (ACMGE9_10605): DNA polymerase I [K02335; EC 2.7.7.7]
  dnaN (ACMGE9_06640): DNA polymerase III subunit beta [K02338; EC 2.7.7.7]
  dnaX (ACMGE9_06825): DNA polymerase III subunit gamma/tau [K02343; EC 2.7.7.7]
  ssb (ACMGE9_06725): single-strand DNA-binding protein [K03111]
